Organism: Helianthus annuus
Source: MapMan bin assignment (PLAZA 5.0)

FCP families (35):
HanXRQChr16g0522161 HanXRQChr16g0521841 HanXRQChr16g0521711 HanXRQChr11g0351081 HanXRQChr02g0041441 HanXRQChr15g0477881 HanXRQChr16g0520601 HanXRQChr01g0028361 HanXRQChr04g0124171 HanXRQChr04g0118421 HanXRQChr16g0520591 HanXRQChr11g0351071 HanXRQChr17g0544151 HanXRQChr17g0564941 HanXRQChr06g0175061 HanXRQChr10g0301091 HanXRQChr03g0072201 HanXRQChr15g0464031 HanXRQChr15g0482511 HanXRQChr07g0188451 HanXRQChr16g0521781 HanXRQChr14g0459711 HanXRQChr08g0214261 HanXRQChr11g0330821 HanXRQChr16g0520581
HanXRQChr15g0480011 HanXRQChr10g0294681 HanXRQChr08g0221441 HanXRQChr10g0294691 HanXRQChr11g0351091 HanXRQChr08g0207771 HanXRQChr17g0540461 HanXRQChr12g0372211 HanXRQChr01g0028371 HanXRQChr15g0470491

Subgroup 2 (1):
HanXRQChr06g0178411

MapMan bin: Protein modification > phosphorylation > protein aspartate phosphatase superfamily
Identifier: 18.4.26
Parent bin: Protein modification > phosphorylation
Child terms with annotated genes: Protein modification > phosphorylation > protein aspartate phosphatase superfamily > FCP phosphatase families (35); Protein modification > phosphorylation > protein aspartate phosphatase superfamily > phosphatase (EYA) (1)
